One subsystem of AGORA2 Paeniclostridium sordellii MGYG HGUT 00157, a genome-scale metabolic model of Paeniclostridium sordellii MGYG HGUT 00157, version 2.01: 44 reactions and 32 genes.
Reactions are grouped by the subsystem they have in other AGORA2 strains.

- 2,3-cyclic UMP(1-) + H2O -> 3-UMP(2-) + H+ in the cytoplasm. 2,3-Cyclic UMP 3-nucleotidohydrolase (EC 3.1.4.16), encoded by Paeniclostridium_sordellii_MGYG_HGUT_00157__.RAST.CDS.2912 or Paeniclostridium_sordellii_MGYG_HGUT_00157__.RAST.CDS.297 or Paeniclostridium_sordellii_MGYG_HGUT_00157__.RAST.CDS.298. MetaNetX MNXR34.
- 2,3-Cyclic CMP + H2O -> 3-cmp + H+ in the cytoplasm. 2,3-Cyclic CMP 3-nucleotidohydrolase (EC 3.1.4.16), encoded by Paeniclostridium_sordellii_MGYG_HGUT_00157__.RAST.CDS.298 or Paeniclostridium_sordellii_MGYG_HGUT_00157__.RAST.CDS.297 or Paeniclostridium_sordellii_MGYG_HGUT_00157__.RAST.CDS.2912. MetaNetX MNXR35.
- 2,3-Cyclic AMP + H2O -> 3-AMP(2-) + H+ in the cytoplasm. 2,3-Cyclic AMP 3-nucleotidohydrolase (EC 3.1.4.16), encoded by Paeniclostridium_sordellii_MGYG_HGUT_00157__.RAST.CDS.298 or Paeniclostridium_sordellii_MGYG_HGUT_00157__.RAST.CDS.297 or Paeniclostridium_sordellii_MGYG_HGUT_00157__.RAST.CDS.2912. MetaNetX MNXR36.
- 2,3-Cyclic GMP + H2O -> 3-GMP + H+ in the cytoplasm. 2,3-Cyclic GMP 3-nucleotidohydrolase (EC 3.1.4.16), encoded by Paeniclostridium_sordellii_MGYG_HGUT_00157__.RAST.CDS.2912 or Paeniclostridium_sordellii_MGYG_HGUT_00157__.RAST.CDS.297 or Paeniclostridium_sordellii_MGYG_HGUT_00157__.RAST.CDS.298. MetaNetX MNXR37.
- AMP + ATP <-> 2 ADP in the cytoplasm. Adenylate Kinase (EC 2.7.4.3), encoded by Paeniclostridium_sordellii_MGYG_HGUT_00157__.RAST.CDS.1115. Rhea 12976; KEGG R00127; MetaNetX MNXR95450.
- AMP + triphosphate(5-) <-> ADP + Diphosphate in the cytoplasm. adenylate kinase (Inorganic triphosphate) (EC 2.7.4.3), encoded by Paeniclostridium_sordellii_MGYG_HGUT_00157__.RAST.CDS.1115. MetaNetX MNXR480.
- ADPribose + H2O -> AMP + 2 H+ + alpha-D-Ribose 5-phosphate in the cytoplasm. ADPribose Diphosphatase (EC 3.6.1.13), encoded by Paeniclostridium_sordellii_MGYG_HGUT_00157__.RAST.CDS.14 or Paeniclostridium_sordellii_MGYG_HGUT_00157__.RAST.CDS.2757. MetaNetX MNXR95480.
- L-aspartate + GTP + IMP -> N6-(1,2-Dicarboxyethyl)-AMP + GDP + 2 H+ + phosphate in the cytoplasm. Adenylosuccinate Synthase (EC 6.3.4.4), encoded by Paeniclostridium_sordellii_MGYG_HGUT_00157__.RAST.CDS.1207. Rhea 15756; KEGG R01135; MetaNetX MNXR95495.
- H2O + adenosine 3,5-bismonophosphate(4-) -> AMP + phosphate in the cytoplasm. 3, 5-Bisphosphate Nucleotidase (EC 3.1.3.7, 3.1.3.97), no gene assigned. Rhea 10043; KEGG R00188; MetaNetX MNXR96321.
- ATP + Cytidine -> ADP + CMP + H+ in the cytoplasm. ATPcytidine 5-Phosphotransferase (EC 2.7.1.213, 2.7.1.48), encoded by Paeniclostridium_sordellii_MGYG_HGUT_00157__.RAST.CDS.5 or Paeniclostridium_sordellii_MGYG_HGUT_00157__.RAST.CDS.447. Rhea 24677; KEGG R00513; MetaNetX MNXR97041.
- Cytidine + GTP -> CMP + GDP + H+ in the cytoplasm. cytidine kinase (GTP) (EC 2.7.1.213, 2.7.1.48), encoded by Paeniclostridium_sordellii_MGYG_HGUT_00157__.RAST.CDS.5 or Paeniclostridium_sordellii_MGYG_HGUT_00157__.RAST.CDS.447. Rhea 28165; KEGG R00517; MetaNetX MNXR97042.
- Cytidine + ITP(3-) -> CMP + H+ + IDP(3-) in the cytoplasm. ITPcytidine 5-phosphotransferase (EC 2.7.4.14), encoded by Paeniclostridium_sordellii_MGYG_HGUT_00157__.RAST.CDS.2582. MetaNetX MNXR73711.
- ATP + CMP <-> ADP + CDP in the cytoplasm. Cytidylate Kinase (CMP) (EC 2.7.4.14, 2.7.4.25), encoded by Paeniclostridium_sordellii_MGYG_HGUT_00157__.RAST.CDS.2582. Rhea 11603; KEGG R00512; MetaNetX MNXR97047.
- ATP + CDP <-> ADP + CTP in the cytoplasm. Nucleoside-Diphosphate Kinase (ATP:CDP) (EC 2.7.4.6), no gene assigned. Rhea 25240; KEGG R00570; MetaNetX MNXR101936.
- CTP + Reduced thioredoxin -> dCTP + H2O + Oxidized thioredoxin in the cytoplasm. ribonucleoside-triphosphate reductase (CTP) (EC 1.17.4.2), encoded by Paeniclostridium_sordellii_MGYG_HGUT_00157__.RAST.CDS.2218 or Paeniclostridium_sordellii_MGYG_HGUT_00157__.RAST.CDS.3207. KEGG R02022; MetaNetX MNXR104076.
- CDP + Reduced thioredoxin -> dCDP + H2O + Oxidized thioredoxin in the cytoplasm. Ribonucleoside-Diphosphate Reductase (CDP) (EC 1.17.4.1), encoded by Paeniclostridium_sordellii_MGYG_HGUT_00157__.RAST.CDS.2590 and Paeniclostridium_sordellii_MGYG_HGUT_00157__.RAST.CDS.2589 and unknown gene. KEGG R02024; MetaNetX MNXR104064.
- ATP + dCMP <-> ADP + dCDP in the cytoplasm. Cytidylate Kinase (dCMP) (EC 2.7.4.13, 2.7.4.14, 2.7.4.25), encoded by Paeniclostridium_sordellii_MGYG_HGUT_00157__.RAST.CDS.2582. Rhea 25097; KEGG R01665; MetaNetX MNXR97053.
- 2-deoxyadenosine + H2O + H+ -> Deoxyinosine + Ammonium in the cytoplasm. Deoxyadenosine Deaminase (EC 3.5.4.4), encoded by Paeniclostridium_sordellii_MGYG_HGUT_00157__.RAST.CDS.3447 or Paeniclostridium_sordellii_MGYG_HGUT_00157__.RAST.CDS.3128. Rhea 28193; KEGG R02556; MetaNetX MNXR97076.
- ATP + 2-deoxyadenosine -> ADP + dAMP(2-) + H+ in the cytoplasm. Deoxyadenosine Kinase (EC 2.7.1.145, 2.7.1.74, 2.7.1.76), encoded by (Paeniclostridium_sordellii_MGYG_HGUT_00157__.RAST.CDS.596 or Paeniclostridium_sordellii_MGYG_HGUT_00157__.RAST.CDS.597) and (Paeniclostridium_sordellii_MGYG_HGUT_00157__.RAST.CDS.596 or Paeniclostridium_sordellii_MGYG_HGUT_00157__.RAST.CDS.597). Rhea 23455; KEGG R02089; MetaNetX MNXR97079.
- ATP + dAMP(2-) <-> ADP + dADP in the cytoplasm. ATP:AMP Phosphotransferase Ec:2.7.4.11, encoded by Paeniclostridium_sordellii_MGYG_HGUT_00157__.RAST.CDS.1115. MetaNetX MNXR68634.
- dATP + GMP <-> dADP + GDP in the cytoplasm. guanylate kinase (GMPdATP) (EC 2.7.4.8), encoded by Paeniclostridium_sordellii_MGYG_HGUT_00157__.RAST.CDS.76. MetaNetX MNXR69139.
- ATP + Deoxyuridine -> ADP + dUMP + H+ in the cytoplasm. Deoxyuridine Kinase (ATP:Deoxyuridine) (EC 2.7.1.145, 2.7.1.21), encoded by Paeniclostridium_sordellii_MGYG_HGUT_00157__.RAST.CDS.1513. Rhea 28209; KEGG R02099; MetaNetX MNXR97817.
- Deoxyuridine + phosphate <-> 2-Deoxy-D-ribose 1-phosphate + uracil in the cytoplasm. Deoxyuridine Phosphorylase (EC 2.4.2.1, 2.4.2.2, 2.4.2.3, 2.4.2.4), encoded by Paeniclostridium_sordellii_MGYG_HGUT_00157__.RAST.CDS.314 or Paeniclostridium_sordellii_MGYG_HGUT_00157__.RAST.CDS.10 or Paeniclostridium_sordellii_MGYG_HGUT_00157__.RAST.CDS.2716 or Paeniclostridium_sordellii_MGYG_HGUT_00157__.RAST.CDS.2035 or Paeniclostridium_sordellii_MGYG_HGUT_00157__.RAST.CDS.9 or Paeniclostridium_sordellii_MGYG_HGUT_00157__.RAST.CDS.2037. Rhea 22827; KEGG R02484; MetaNetX MNXR97818.
- H2O + IMP + NAD+ -> H+ + NADH + Xanthosine 5-phosphate in the cytoplasm. IMP Dehydrogenase (EC 1.1.1.205), encoded by Paeniclostridium_sordellii_MGYG_HGUT_00157__.RAST.CDS.1998 or Paeniclostridium_sordellii_MGYG_HGUT_00157__.RAST.CDS.1730 or Paeniclostridium_sordellii_MGYG_HGUT_00157__.RAST.CDS.605. Rhea 11711; KEGG R01130; MetaNetX MNXR100830.
- ATP + L-glutamine + H2O + Xanthosine 5-phosphate -> AMP + L-glutamate + GMP + 2 H+ + Diphosphate in the cytoplasm. GMP Synthase (EC 6.3.5.2), encoded by Paeniclostridium_sordellii_MGYG_HGUT_00157__.RAST.CDS.606. Rhea 11683; KEGG R01231; MetaNetX MNXR100384.
- ATP + GMP <-> ADP + GDP in the cytoplasm. Guanylate Kinase (GMP:ATP) (EC 2.7.4.8), encoded by Paeniclostridium_sordellii_MGYG_HGUT_00157__.RAST.CDS.76. Rhea 20783; KEGG R00332; MetaNetX MNXR100144.
- ATP + GDP <-> ADP + GTP in the cytoplasm. Nucleoside-Diphosphate Kinase (ATP:GDP) (EC 2.7.4.6), no gene assigned. Rhea 27689; KEGG R00330; MetaNetX MNXR96119.
- ATP + UDP <-> ADP + UTP in the cytoplasm. Nucleoside-Diphosphate Kinase (ATP:UDP) (EC 2.7.4.6), no gene assigned. Rhea 25101; KEGG R00156; MetaNetX MNXR101935.
- Cytidine + UTP -> CMP + H+ + UDP in the cytoplasm. UTPcytidine 5-phosphotransferase (EC 2.7.1.48), encoded by Paeniclostridium_sordellii_MGYG_HGUT_00157__.RAST.CDS.5 or Paeniclostridium_sordellii_MGYG_HGUT_00157__.RAST.CDS.447. MetaNetX MNXR73672.
- Reduced thioredoxin + UTP -> dUTP + H2O + Oxidized thioredoxin in the cytoplasm. ribonucleoside-triphosphate reductase (UTP) (EC 1.17.4.2), encoded by Paeniclostridium_sordellii_MGYG_HGUT_00157__.RAST.CDS.3207 or Paeniclostridium_sordellii_MGYG_HGUT_00157__.RAST.CDS.2218. KEGG R02023; MetaNetX MNXR104079.
- Adenosine + phosphate <-> Adenine + alpha-D-Ribose 1-phosphate in the cytoplasm. Purine-Nucleoside Phosphorylase (Adenosine) (EC 2.4.2.1), encoded by Paeniclostridium_sordellii_MGYG_HGUT_00157__.RAST.CDS.2035 or Paeniclostridium_sordellii_MGYG_HGUT_00157__.RAST.CDS.10 or Paeniclostridium_sordellii_MGYG_HGUT_00157__.RAST.CDS.2716 or Paeniclostridium_sordellii_MGYG_HGUT_00157__.RAST.CDS.314. Rhea 27645; KEGG R01561; MetaNetX MNXR103343.
- Adenine + H2O + H+ -> Hypoxanthine + Ammonium in the cytoplasm. adenine deaminase (EC 3.5.4.2), encoded by Paeniclostridium_sordellii_MGYG_HGUT_00157__.RAST.CDS.3340. Rhea 23691; KEGG R01244; MetaNetX MNXR95443.
- phosphate + xanthosine <-> alpha-D-Ribose 1-phosphate + Xanthine in the cytoplasm. Purine-Nucleoside Phosphorylase (Xanthosine) (EC 2.4.2.-, 2.4.2.1), encoded by Paeniclostridium_sordellii_MGYG_HGUT_00157__.RAST.CDS.314 or Paeniclostridium_sordellii_MGYG_HGUT_00157__.RAST.CDS.2716 or Paeniclostridium_sordellii_MGYG_HGUT_00157__.RAST.CDS.10 or Paeniclostridium_sordellii_MGYG_HGUT_00157__.RAST.CDS.2035. Rhea 27641; KEGG R02297; MetaNetX MNXR103349.
- ADP + Reduced thioredoxin -> dADP + H2O + Oxidized thioredoxin in the cytoplasm. Ribonucleoside-Diphosphate Reductase (ADP) (EC 1.17.4.1), encoded by unknown gene and Paeniclostridium_sordellii_MGYG_HGUT_00157__.RAST.CDS.2590 and Paeniclostridium_sordellii_MGYG_HGUT_00157__.RAST.CDS.2589. KEGG R02017; MetaNetX MNXR104060.
- GDP + Reduced thioredoxin -> dGDP + H2O + Oxidized thioredoxin in the cytoplasm. Ribonucleoside-Diphosphate Reductase (GDP) (EC 1.17.4.1), encoded by unknown gene and Paeniclostridium_sordellii_MGYG_HGUT_00157__.RAST.CDS.2590 and Paeniclostridium_sordellii_MGYG_HGUT_00157__.RAST.CDS.2589. KEGG R02019; MetaNetX MNXR104062.
- ATP + dGMP <-> ADP + dGDP in the cytoplasm. Deoxyguanylate Kinase (dGMP:ATP) (EC 2.7.4.12, 2.7.4.13, 2.7.4.8), encoded by Paeniclostridium_sordellii_MGYG_HGUT_00157__.RAST.CDS.76. Rhea 12700; KEGG R02090; MetaNetX MNXR97320.
- Reduced thioredoxin + UDP -> dUDP + H2O + Oxidized thioredoxin in the cytoplasm. Ribonucleoside-Diphosphate Reductase (UDP) (EC 1.17.4.1), encoded by unknown gene and Paeniclostridium_sordellii_MGYG_HGUT_00157__.RAST.CDS.2589 and Paeniclostridium_sordellii_MGYG_HGUT_00157__.RAST.CDS.2590. KEGG R02018; MetaNetX MNXR104066.
- ATP + Reduced thioredoxin -> dATP + H2O + Oxidized thioredoxin in the cytoplasm. ribonucleoside-triphosphate reductase (ATP) (EC 1.17.4.2), encoded by Paeniclostridium_sordellii_MGYG_HGUT_00157__.RAST.CDS.3207 or Paeniclostridium_sordellii_MGYG_HGUT_00157__.RAST.CDS.2218. KEGG R02014; MetaNetX MNXR104070.
- GTP + Reduced thioredoxin -> dGTP + H2O + Oxidized thioredoxin in the cytoplasm. ribonucleoside-triphosphate reductase (GTP) (EC 1.17.4.2), encoded by Paeniclostridium_sordellii_MGYG_HGUT_00157__.RAST.CDS.2218 or Paeniclostridium_sordellii_MGYG_HGUT_00157__.RAST.CDS.3207. KEGG R02020; MetaNetX MNXR104073.
- ATP + Thymidine -> ADP + dTMP + H+ in the cytoplasm. Thymidine Kinase (ATP:Thymidine) (EC 2.7.1.145, 2.7.1.21), encoded by Paeniclostridium_sordellii_MGYG_HGUT_00157__.RAST.CDS.1513. KEGG R01567; MetaNetX MNXR104885.
- ATP + dTMP -> ADP + dTDP in the cytoplasm. DTMP Kinase (EC 2.7.4.12, 2.7.4.13, 2.7.4.9), encoded by Paeniclostridium_sordellii_MGYG_HGUT_00157__.RAST.CDS.1041. Rhea 13520; KEGG R02094; MetaNetX MNXR97804.
- ATP + dTDP <-> ADP + dTTP in the cytoplasm. Nucleoside-Diphosphate Kinase (ATP:dTDP) (EC 2.7.4.6), no gene assigned. Rhea 27685; KEGG R02093; MetaNetX MNXR101937.
- ATP + UMP <-> ADP + UDP in the cytoplasm. UMP Kinase (EC 2.7.4.14, 2.7.4.22, 2.7.4.4), no gene assigned. KEGG R00158; MetaNetX MNXR105118.
- ATP + Deoxyguanosine -> ADP + dGMP + H+ in the cytoplasm. ATP:Deoxyguanosine 5-Phosphotransferase (EC 2.7.1.113), encoded by (Paeniclostridium_sordellii_MGYG_HGUT_00157__.RAST.CDS.597 or Paeniclostridium_sordellii_MGYG_HGUT_00157__.RAST.CDS.596) and (Paeniclostridium_sordellii_MGYG_HGUT_00157__.RAST.CDS.596 or Paeniclostridium_sordellii_MGYG_HGUT_00157__.RAST.CDS.597). MetaNetX MNXR1527.

Subsystem: Nucleotide interconversion